Isopentenyl diphosphate biosynthesis via mevalonate pathway in Esox lucius

Class: Isoprenoid biosynthesis. Proteins placed by automatic annotation (unreviewed entries).

Sub-pathway: isopentenyl diphosphate from (R)-mevalonate
Step 1 of 3: mevalonate kinase (EC 2.7.1.36). Genes: MVK (A0A3P8XDF1)
  (R)-mevalonate + ATP = (R)-5-phosphomevalonate + ADP + H(+) [RHEA:17065]
